Organism: Anopheles christyi. Proteins placed by automatic annotation (unreviewed entries).

Member: alpha-1,3-mannosyl-glycoprotein 2-beta-N-acetylglucosaminyltransferase (EC 2.4.1.101). Genes: ACHR010196 (A0A182KHF8)
  N(4)-(alpha-D-Man-(1->3)-[alpha-D-Man-(1->3)-[alpha-D-Man-(1->6)]-alpha-D-Man-(1->6)]-beta-D-Man-(1->4)-beta-D-GlcNAc-(1->4)-beta-D-GlcNAc)-L-asparaginyl-[protein] (N-glucan mannose isomer 5A1,2) + UDP-N-acetyl-alpha-D-glucosamine = N(4)-{beta-D-GlcNAc-(1->2)-alpha-D-Man-(1->3)-[alpha-D-Man-(1->3)-[alpha-D-Man-(1->6)]-alpha-D-Man-(1->6)]-beta-D-Man-(1->4)-beta-D-GlcNAc-(1->4)-beta-D-GlcNAc}-L-asparaginyl-[protein] + UDP + H(+) [RHEA:11456]
Member: alpha-1,6-mannosyl-glycoprotein 2-beta-N-acetylglucosaminyltransferase (EC 2.4.1.143). Genes: ACHR000709 (A0A182JQC5)
  an N(4)-{beta-D-GlcNAc-(1->2)-alpha-D-Man-(1->3)-[alpha-D-Man-(1->6)]-beta-D-Man-(1->4)-beta-D-GlcNAc-(1->4)-beta-D-GlcNAc}-L-asparaginyl-[protein] + UDP-N-acetyl-alpha-D-glucosamine = N(4)-{beta-D-GlcNAc-(1->2)-alpha-D-Man-(1->3)-[beta-D-GlcNAc-(1->2)-alpha-D-Man-(1->6)]-beta-D-Man-(1->4)-beta-D-GlcNAc-(1->4)-beta-D-GlcNAc}-L-asparaginyl-[protein] + UDP + H(+) [RHEA:12941]
Member: glycoprotein 6-alpha-L-fucosyltransferase (EC 2.4.1.68). Genes: ACHR000857 (A0A182JQS5)
  N(4)-{beta-D-GlcNAc-(1->2)-alpha-D-Man-(1->3)-[beta-D-GlcNAc-(1->2)-alpha-D-Man-(1->6)]-beta-D-Man-(1->4)-beta-D-GlcNAc-(1->4)-beta-D-GlcNAc}-L-asparaginyl-[protein] + GDP-beta-L-fucose = an N(4)-{beta-D-GlcNAc-(1->2)-alpha-D-Man-(1->3)-[beta-D-GlcNAc-(1->2)-alpha-D-Man-(1->6)]-beta-D-Man-(1->4)-beta-D-GlcNAc-(1->4)-[alpha-L-Fuc-(1->6)]-beta-D-GlcNAc}-L-asparaginyl-[protein] + GDP + H(+) [RHEA:12985]
Member: UDP-N-acetylglucosamine--dolichyl-phosphate N-acetylglucosaminephosphotransferase (EC 2.7.8.15). Genes: ACHR005617 (A0A182K4D2)
  a di-trans,poly-cis-dolichyl phosphate + UDP-N-acetyl-alpha-D-glucosamine = an N-acetyl-alpha-D-glucosaminyl-diphospho-di-trans,poly-cis-dolichol + UMP [RHEA:13289]
Member: dolichyldiphosphatase (EC 3.6.1.43). Genes: ACHR004602 (A0A182K1G8)
  a di-trans,poly-cis-dolichyl diphosphate + H2O = a di-trans,poly-cis-dolichyl phosphate + phosphate + H(+) [RHEA:14385]
Member: xylosylprotein 4-beta-galactosyltransferase (EC 2.4.1.133). Genes: ACHR004503 (A0A182K169)
  3-O-(beta-D-xylosyl)-L-seryl-[protein] + UDP-alpha-D-galactose = 3-O-(beta-D-galactosyl-(1->4)-beta-D-xylosyl)-L-seryl-[protein] + UDP + H(+) [RHEA:15297]
Member: dolichyl-phosphate-mannose--protein mannosyltransferase (EC 2.4.1.109). Genes: ACHR006425 (A0A182K6P0)
  a di-trans,poly-cis-dolichyl beta-D-mannosyl phosphate + L-seryl-[protein] = 3-O-(alpha-D-mannosyl)-L-seryl-[protein] + a di-trans,poly-cis-dolichyl phosphate + H(+) [RHEA:17377]
  a di-trans,poly-cis-dolichyl beta-D-mannosyl phosphate + L-threonyl-[protein] = 3-O-(alpha-D-mannosyl)-L-threonyl-[protein] + a di-trans,poly-cis-dolichyl phosphate + H(+) [RHEA:53396]
Member: dolichyl-phosphate beta-D-mannosyltransferase (EC 2.4.1.83). Genes: ACHR006556 (A0A182K721)
  a di-trans,poly-cis-dolichyl phosphate + GDP-alpha-D-mannose = a di-trans,poly-cis-dolichyl beta-D-mannosyl phosphate + GDP [RHEA:21184]
Member: dolichyl-diphosphooligosaccharide--protein glycotransferase (EC 2.4.99.18). Genes: ACHR003108 (A0A182JX76), ACHR008616 (A0A182KCX9)
  a di-trans,poly-cis-dolichyl diphosphooligosaccharide + L-asparaginyl-[protein] = N(4)-(oligosaccharide-(1->4)-N-acetyl-beta-D-glucosaminyl-(1->4)-N-acetyl-beta-D-glucosaminyl)-L-asparaginyl-[protein] + a di-trans,poly-cis-dolichyl diphosphate + H(+) [RHEA:22980]
Member: galactosylgalactosylxylosylprotein 3-beta-glucuronosyltransferase (EC 2.4.1.135). Genes: ACHR000753 (A0A182JQH0), ACHR008719 (A0A182KD82), ACHR009095 (A0A182KEA7)
  3-O-(beta-D-galactosyl-(1->3)-beta-D-galactosyl-(1->4)-beta-D-xylosyl)-L-seryl-[protein] + UDP-alpha-D-glucuronate = 3-O-(beta-D-GlcA-(1->3)-beta-D-Gal-(1->3)-beta-D-Gal-(1->4)-beta-D-Xyl)-L-seryl-[protein] + UDP + H(+) [RHEA:24168]
Member: GDP-Man:Man1GlcNAc2-PP-dolichol alpha-1,3-mannosyltransferase (EC 2.4.1.132); GDP-Man:Man2GlcNAc2-PP-dolichol alpha-1,6-mannosyltransferase (EC 2.4.1.257). Genes: ACHR002250 (A0A182JUR8)
  a beta-D-Man-(1->4)-beta-D-GlcNAc-(1->4)-alpha-D-GlcNAc-diphospho-di-trans,poly-cis-dolichol + GDP-alpha-D-mannose = an alpha-D-Man-(1->3)-beta-D-Man-(1->4)-beta-D-GlcNAc-(1->4)-alpha-D-GlcNAc-diphospho-di-trans,poly-cis-dolichol + GDP + H(+) [RHEA:29515]
  an alpha-D-Man-(1->3)-beta-D-Man-(1->4)-beta-D-GlcNAc-(1->4)-alpha-D-GlcNAc-diphospho-di-trans,poly-cis-dolichol + GDP-alpha-D-mannose = an alpha-D-Man-(1->3)-[alpha-D-Man-(1->6)]-beta-D-Man-(1->4)-beta-D-GlcNAc-(1->4)-alpha-D-GlcNAc-diphospho-di-trans,poly-cis-dolichol + GDP + H(+) [RHEA:29519]
Member. Genes: ACHR008946 (A0A182KGG1)
  3-O-[beta-D-Xyl-(1->4)-Rib-ol-P-Rib-ol-P-3-beta-D-GalNAc-(1->3)-beta-D-GlcNAc-(1->4)-(O-6-P-alpha-D-Man)]-Thr-[protein] + UDP-alpha-D-glucuronate = 3-O-[beta-D-GlcA-(1->3)-beta-D-Xyl-(1->4)-Rib-ol-P-Rib-ol-P-3-beta-D-GalNAc-(1->3)-beta-D-GlcNAc-(1->4)-(O-6-P-alpha-D-Man)]-Thr-[protein] + UDP + H(+) [RHEA:46860]
Member: polypeptide N-acetylgalactosaminyltransferase (EC 2.4.1.41). Genes: ACHR002459 (A0A182JVC7), ACHR002585 (A0A182JVQ3), ACHR009595 (A0A182KFQ7)
  L-threonyl-[protein] + UDP-N-acetyl-alpha-D-galactosamine = a 3-O-[N-acetyl-alpha-D-galactosaminyl]-L-threonyl-[protein] + UDP + H(+) [RHEA:52424]
  L-seryl-[protein] + UDP-N-acetyl-alpha-D-galactosamine = a 3-O-[N-acetyl-alpha-D-galactosaminyl]-L-seryl-[protein] + UDP + H(+) [RHEA:23956]
Member: ditrans,polycis-polyprenyl diphosphate synthase [(2E,6E)-farnesyl diphosphate specific] (EC 2.5.1.87). Genes: ACHR006913 (A0A182K828)
  n isopentenyl diphosphate + (2E,6E)-farnesyl diphosphate = a di-trans,poly-cis-polyprenyl diphosphate + n diphosphate [RHEA:53008]
Member: dolichyl-phosphate-mannose--protein mannosyltransferase (EC 2.4.1.109). Genes: ACHR001587 (A0A182JSV5), ACHR005944 (A0A182K5A9)
  a di-trans,poly-cis-dolichyl beta-D-mannosyl phosphate + L-threonyl-[protein] = 3-O-(alpha-D-mannosyl)-L-threonyl-[protein] + a di-trans,poly-cis-dolichyl phosphate + H(+) [RHEA:53396]
  a di-trans,poly-cis-dolichyl beta-D-mannosyl phosphate + L-seryl-[protein] = 3-O-(alpha-D-mannosyl)-L-seryl-[protein] + a di-trans,poly-cis-dolichyl phosphate + H(+) [RHEA:17377]
Member. Genes: ACHR003786 (A0A182JZ54)
  N(4)-(alpha-D-Man-(1->2)-alpha-D-Man-(1->2)-alpha-D-Man-(1->3)-[alpha-D-Man-(1->2)-alpha-D-Man-(1->3)-[alpha-D-Man-(1->2)-alpha-D-Man-(1->6)]-alpha-D-Man-(1->6)]-beta-D-Man-(1->4)-beta-D-GlcNAc-(1->4)-beta-D-GlcNAc)-L-asparaginyl-[protein] (N-glucan mannose isomer 9A1,2,3B1,2,3) + UDP-alpha-D-glucose = N(4)-(alpha-D-Glc-(1->3)-alpha-D-Man-(1->2)-alpha-D-Man-(1->2)-alpha-D-Man-(1->3)-[alpha-D-Man-(1->2)-alpha-D-Man-(1->3)-[alpha-D-Man-(1->2)-alpha-D-Man-(1->6)]-alpha-D-Man-(1->6)]-beta-D-Man-(1->4)-beta-D-GlcNAc-(1->4)-beta-D-GlcNAc)-L-asparaginyl-[protein] + UDP + H(+) [RHEA:61304]
Member: peptide-O-fucosyltransferase (EC 2.4.1.221). Genes: ACHR002022 (A0A182JU40)
  L-seryl-[protein] + GDP-beta-L-fucose = 3-O-(alpha-L-fucosyl)-L-seryl-[protein] + GDP + H(+) [RHEA:63644]
  L-threonyl-[protein] + GDP-beta-L-fucose = 3-O-(alpha-L-fucosyl)-L-threonyl-[protein] + GDP + H(+) [RHEA:70491]
Member: polyprenal reductase (EC 1.3.1.94). Genes: ACHR004967 (A0A182K2I3)
  a di-trans,poly-cis-dolichal + NADP(+) = a di-trans,poly-cis-polyprenal + NADPH + H(+) [RHEA:80727]
Other members. Genes: ACHR000212 (A0A182JNX8), ACHR000221 (A0A182JNY7), ACHR000267 (A0A182JP33), ACHR002523 (A0A182JVJ1), ACHR002798 (A0A182JWB6), ACHR004091 (A0A182K009), ACHR004124 (A0A182K042), ACHR004293 (A0A182K0L1), ACHR004854 (A0A182K270), ACHR006660 (A0A182K7C5), ACHR007135 (A0A182K8P9), ACHR007268 (A0A182K931), ACHR007709 (A0A182KAC2), ACHR007936 (A0A182KAZ9), ACHR008139 (A0A182KBK2), ACHR009501 (A0A182KFG3), ACHR009887 (A0A182KGJ9), ACHR009998 (A0A182KGW0)

Pathway: protein glycosylation (protein modification) in Anopheles christyi.
